Organism: Adhaeribacter soli. Proteins placed by automatic annotation (unreviewed entries).

Member: D-alanine--D-alanine ligase (EC 6.3.2.4). Genes: ddl (F0P94_09110, A0A5N1J1I0)
  2 D-alanine + ATP = D-alanyl-D-alanine + ADP + phosphate + H(+) [RHEA:11224]
Member: UDP-N-acetylmuramate dehydrogenase (EC 1.3.1.98). Genes: murB (F0P94_08550, A0A5N1J2R8)
  UDP-N-acetyl-alpha-D-muramate + NADP(+) = UDP-N-acetyl-3-O-(1-carboxyvinyl)-alpha-D-glucosamine + NADPH + H(+) [RHEA:12248]
Member: glutamate racemase (EC 5.1.1.3). Genes: murI (F0P94_11395, A0A5N1IRI4)
  L-glutamate = D-glutamate [RHEA:12813]
Member: UDP-N-acetylmuramoyl-L-alanine--D-glutamate ligase (EC 6.3.2.9). Genes: murD (F0P94_08785, A0A5N1IX31)
  UDP-N-acetyl-alpha-D-muramoyl-L-alanine + D-glutamate + ATP = UDP-N-acetyl-alpha-D-muramoyl-L-alanyl-D-glutamate + ADP + phosphate + H(+) [RHEA:16429]
Member: UDP-N-acetylglucosamine 1-carboxyvinyltransferase (EC 2.5.1.7). Genes: murA (F0P94_00535, A0A5N1J4J3)
  phosphoenolpyruvate + UDP-N-acetyl-alpha-D-glucosamine = UDP-N-acetyl-3-O-(1-carboxyvinyl)-alpha-D-glucosamine + phosphate [RHEA:18681]
Member: UDP-N-acetylmuramate--L-alanine ligase (EC 6.3.2.8). Genes: murC (F0P94_08800, A0A5N1J2V1)
  UDP-N-acetyl-alpha-D-muramate + L-alanine + ATP = UDP-N-acetyl-alpha-D-muramoyl-L-alanine + ADP + phosphate + H(+) [RHEA:23372]
Member: UDP-N-acetylmuramoyl-L-alanyl-D-glutamate--2,6-diaminopimelate ligase (EC 6.3.2.13). Genes: murE (F0P94_08775, A0A5N1IXP7)
  UDP-N-acetyl-alpha-D-muramoyl-L-alanyl-D-glutamate + meso-2,6-diaminopimelate + ATP = UDP-N-acetyl-alpha-D-muramoyl-L-alanyl-gamma-D-glutamyl-meso-2,6-diaminopimelate + ADP + phosphate + H(+) [RHEA:23676]
Member: peptidoglycan glycosyltransferase (EC 2.4.99.28). Genes: mtgA (F0P94_12760, A0A5N1IWN2)
  [GlcNAc-(1->4)-Mur2Ac(oyl-L-Ala-gamma-D-Glu-L-Lys-D-Ala-D-Ala)](n)-di-trans,octa-cis-undecaprenyl diphosphate + beta-D-GlcNAc-(1->4)-Mur2Ac(oyl-L-Ala-gamma-D-Glu-L-Lys-D-Ala-D-Ala)-di-trans,octa-cis-undecaprenyl diphosphate = [GlcNAc-(1->4)-Mur2Ac(oyl-L-Ala-gamma-D-Glu-L-Lys-D-Ala-D-Ala)](n+1)-di-trans,octa-cis-undecaprenyl diphosphate + di-trans,octa-cis-undecaprenyl diphosphate + H(+) [RHEA:23708]
Member: UDP-N-acetylmuramoyl-tripeptide--D-alanyl-D-alanine ligase (EC 6.3.2.10). Genes: murF (F0P94_18920, A0A5N1IK10)
  D-alanyl-D-alanine + UDP-N-acetyl-alpha-D-muramoyl-L-alanyl-gamma-D-glutamyl-meso-2,6-diaminopimelate + ATP = UDP-N-acetyl-alpha-D-muramoyl-L-alanyl-gamma-D-glutamyl-meso-2,6-diaminopimeloyl-D-alanyl-D-alanine + ADP + phosphate + H(+) [RHEA:28374]
Member: phospho-N-acetylmuramoyl-pentapeptide-transferase (EC 2.7.8.13). Genes: mraY (F0P94_08780, A0A5N1J1B5)
  UDP-N-acetyl-alpha-D-muramoyl-L-alanyl-gamma-D-glutamyl-meso-2,6-diaminopimeloyl-D-alanyl-D-alanine + di-trans,octa-cis-undecaprenyl phosphate = di-trans,octa-cis-undecaprenyl diphospho-N-acetyl-alpha-D-muramoyl-L-alanyl-D-glutamyl-meso-2,6-diaminopimeloyl-D-alanyl-D-alanine + UMP [RHEA:28386]
Member: undecaprenyldiphospho-muramoylpentapeptide beta-N-acetylglucosaminyltransferase (EC 2.4.1.227). Genes: murG (F0P94_08795, A0A5N1J2M7)
  di-trans,octa-cis-undecaprenyl diphospho-N-acetyl-alpha-D-muramoyl-L-alanyl-D-glutamyl-meso-2,6-diaminopimeloyl-D-alanyl-D-alanine + UDP-N-acetyl-alpha-D-glucosamine = di-trans,octa-cis-undecaprenyl diphospho-[N-acetyl-alpha-D-glucosaminyl-(1->4)]-N-acetyl-alpha-D-muramoyl-L-alanyl-D-glutamyl-meso-2,6-diaminopimeloyl-D-alanyl-D-alanine + UDP + H(+) [RHEA:31227]
Other members. Genes: F0P94_02305 (A0A5N1J4U7)

Pathway: peptidoglycan biosynthesis (cell wall biogenesis) in Adhaeribacter soli.
